UMP biosynthesis via salvage pathway in Lwoffella lincolnii

Class: Pyrimidine metabolism. Proteins placed by automatic annotation (unreviewed entries).

Sub-pathway: UMP from uracil
Step 1 of 1: uracil phosphoribosyltransferase (EC 2.4.2.9). Genes: upp (B0682_08145, A0A1T0CBJ4)
  UMP + diphosphate = 5-phospho-alpha-D-ribose 1-diphosphate + uracil [RHEA:13017]
